MapMan bin: RNA processing > RNA surveillance > mRNA deadenylation-dependent decay > mRNA deadenylation > CCR4-NOT complex > scaffold component NOT1
Species: Zea mays
Database: MapMan bin assignment (PLAZA 5.0)
Identifier: 16.4.2.1.2.3
Parent bin: RNA processing > RNA surveillance > mRNA deadenylation-dependent decay > mRNA deadenylation > CCR4-NOT complex

Genes assigned to this bin (3):
- LOC100383837 (uncharacterized LOC100383837)
- LOC100502409 (uncharacterized LOC100502409)
- LOC103653357 (CCR4-NOT transcription complex subunit 1)
